MapMan bin: Cell cycle organisation > DNA replication
Species: Actinidia chinensis
Database: MapMan bin assignment (PLAZA 5.0)
Identifier: 13.2
Parent bin: Cell cycle organisation
Child terms with annotated genes: Cell cycle organisation > DNA replication > preinitiation (26); Cell cycle organisation > DNA replication > initiation (14); Cell cycle organisation > DNA replication > elongation (31); Cell cycle organisation > DNA replication > maturation (6); Cell cycle organisation > DNA replication > telomere replication (19); Cell cycle organisation > DNA replication > endoreduplication (3)

Cell cycle organisation > DNA replication > preinitiation (26):
- Actinidia00112
- Actinidia04038
- Actinidia06336
- Actinidia06653
- Actinidia08367
- Actinidia08371
- Actinidia08529
- Actinidia08766
- Actinidia10039
- Actinidia10756
- Actinidia10757
- Actinidia12889
- Actinidia13483
- Actinidia16720
- Actinidia19405
- Actinidia20895
- Actinidia23893
- Actinidia25846
- Actinidia29749
- Actinidia29866
- Actinidia30574
- Actinidia31615
- Actinidia33880
- Actinidia34451
- Actinidia35152
- Actinidia35375

Cell cycle organisation > DNA replication > initiation (14):
- Actinidia24006
- Actinidia13881
- Actinidia25841
- Actinidia31555
- Actinidia31994
- Actinidia04697
- Actinidia09471
- Actinidia20510
- Actinidia18458
- Actinidia01764
- Actinidia23713
- Actinidia33632
- Actinidia00620
- Actinidia21007

Cell cycle organisation > DNA replication > elongation (31):
Actinidia01266, Actinidia02032, Actinidia03460, Actinidia04559, Actinidia04822, Actinidia04910, Actinidia06606, Actinidia07230, Actinidia07509, Actinidia09628, Actinidia12045, Actinidia12591, Actinidia14753, Actinidia15224, Actinidia16130, Actinidia17316, Actinidia18150, Actinidia22035, Actinidia27323, Actinidia27324, Actinidia27332, Actinidia29670, Actinidia31268, Actinidia32773, Actinidia33261,
Actinidia33802, Actinidia33951, Actinidia34442, Actinidia37640, Actinidia37818, Actinidia39675

Cell cycle organisation > DNA replication > maturation (6):
- Actinidia17731
- Actinidia34728
- Actinidia29333
- Actinidia22388
- Actinidia33293
- Actinidia11698

Cell cycle organisation > DNA replication > telomere replication (19):
- Actinidia00788
- Actinidia02941
- Actinidia03713
- Actinidia07535
- Actinidia09115
- Actinidia13884
- Actinidia14040
- Actinidia17246
- Actinidia17850
- Actinidia22605
- Actinidia24666
- Actinidia34492
- Actinidia35194
- Actinidia36894
- Actinidia37193
- Actinidia37362
- Actinidia38563
- Actinidia39083
- Actinidia40305

Cell cycle organisation > DNA replication > endoreduplication (3):
- Actinidia06319
- Actinidia11230
- Actinidia39377
